Organism: Lysobacter antibioticus. Proteins placed by automatic annotation (unreviewed entries).

Sub-pathway: L-valine from pyruvate
Step 1 of 4: acetolactate synthase (EC 2.2.1.6). Genes: ilvB (LA76x_4250, A0A0S2FFR2)
  2 pyruvate + H(+) = (2S)-2-acetolactate + CO2 [RHEA:25249]
Step 2 of 4: ketol-acid reductoisomerase (NADP(+)) (EC 1.1.1.86); ketol-acid reductoisomerase [NAD(P)(+)] (EC 1.1.1.383). Genes: ilvC (LA76x_4249, A0A0S2FFP8)
  (2R)-2,3-dihydroxy-3-methylbutanoate + NADP(+) = (2S)-2-acetolactate + NADPH + H(+) [RHEA:22068]
  (2R,3R)-2,3-dihydroxy-3-methylpentanoate + NADP(+) = (S)-2-ethyl-2-hydroxy-3-oxobutanoate + NADPH + H(+) [RHEA:13493]
Step 4 of 4: branched-chain-amino-acid transaminase (EC 2.6.1.42). Genes: ilvE (LA76x_1407, A0A0S2F7R7)
  L-valine + 2-oxoglutarate = 3-methyl-2-oxobutanoate + L-glutamate [RHEA:24813]
  L-leucine + 2-oxoglutarate = 4-methyl-2-oxopentanoate + L-glutamate [RHEA:18321]
  L-isoleucine + 2-oxoglutarate = (S)-3-methyl-2-oxopentanoate + L-glutamate [RHEA:24801]

Pathway: L-valine biosynthesis (amino-acid biosynthesis) in Lysobacter antibioticus.
